Coenzyme metabolism > tetrapyrrol biosynthesis > heme biosynthesis and modification > ferrochelatase
Actinidia chinensis, MapMan bin assignment (PLAZA 5.0)

Identifier: 7.12.5.1
Parent bin: Coenzyme metabolism > tetrapyrrol biosynthesis > heme biosynthesis and modification

Genes assigned to this bin (4):
Actinidia01199, Actinidia30304, Actinidia36587, Actinidia19953
